A KEGG organism pathway
Organism: Natrinema zhouii (Prokaryotes > Archaea > Methanobacteriota > Natrinema)
Genes are placed on KEGG's reference pathway by orthology. The organism may not use every step.

[Interactions and regulation (reference wiring, genes placed by orthology)]
* HYG81_12565 [moaD] group (HYG81_12565 [moaD], HYG81_13830 [moaD], HYG81_17965 [moaD], HYG81_02495 [moaD]) activates HYG81_08480 [MOCS2B].

[Genes]
* HYG81_11300: sulfurtransferase [K01011; EC 2.8.1.1, 2.8.1.2]
* HYG81_11305: sulfurtransferase [K01011; EC 2.8.1.1, 2.8.1.2]
* HYG81_25725: sulfurtransferase [K01011; EC 2.8.1.1, 2.8.1.2]
* HYG81_20380: sulfurtransferase TusA family protein [K04085; EC 2.8.1.-]
* HYG81_20735: sulfurtransferase TusA family protein [K04085; EC 2.8.1.-]
* HYG81_25405: sulfurtransferase TusA family protein [K04085; EC 2.8.1.-]
* HYG81_08480: molybdopterin synthase [K03635; EC 2.8.1.12]
* moaA (HYG81_01105): GTP 3',8-cyclase MoaA [K03639; EC 4.1.99.22]
* HYG81_12565: MoaD family protein [K03636]
* HYG81_13830: MoaD/ThiS family protein [K03636]
* HYG81_17965: MoaD/ThiS family protein [K03636]
* HYG81_02495: MoaD/ThiS family protein [K03636]
* moaC (HYG81_03885): cyclic pyranopterin monophosphate synthase MoaC [K03637; EC 4.6.1.17]
* HYG81_12200: molybdenum cofactor biosynthesis protein [K03638; EC 2.7.7.75]
* HYG81_13470: molybdenum cofactor biosynthesis protein MoaB [K03638; EC 2.7.7.75]
* HYG81_14180: tRNA sulfurtransferase [K03151; EC 2.8.1.4]
* HYG81_10465: MoaD/ThiS family protein [K03154]

The pathway described above: Sulfur relay system - Natrinema zhouii
KEGG pathway nay04122
Class: Genetic Information Processing > Folding, sorting and degradation

Ubiquitin and ubiquitin-like proteins (Ubls) are signalling messengers that control many cellular functions, such as cell proliferation, apoptosis, and DNA repair. It is suggested that Ub-protein modification evolved from prokaryotic sulfurtransfer systems. Molybdenum cofactor (Moco) and thiamin are sulfur-containing cofactors whose biosynthesis includes a key sulfur transfer step that uses unique sulfur carrier proteins, MoaD and ThiS. Ubiquitin, MoaD, and ThiS are all structurally related proteins whose C-termini are activated through adenylation by homologous E1-like enzymes. s2T biosynthesis may share similar chemistry with Moco and thiamin synthesis. In Saccharomyces cerevisiae, Urm1 and Uba4 function as part of a ubl protein conjugation system, though they have sequence homology to bacterial sulfur-transfer enzymes and the ability to function in sulfur transfer.
